Target: Thbs1
Organism: Rattus norvegicus (translated from human by orthology)
Identifier: A0A0G2JV24

Regulation collected from pathway and interaction resources:
- Cd47 activates Thbs1 [HPMR, HPRD, Wang; PMID 11980922, 10397731, 8550562, 9169439]
- A0A0G2JUY0 inhibits Thbs1 [Cui2007, HPRD, KEGG, Lit-BM-17, Wang; PMID 10487979, 10772961, 23640500]
- A6HV52 inhibits Thbs1 [SPIKE; PMID 19509293]
- A6K8V8 activates Thbs1 [HPRD, Wang; PMID 8463250]
- Fgf2 (Fibroblast growth factor 2) inhibits Thbs1 [Cellinker, Wang; PMID 30168023]
- Slc7a5 (Large neutral amino acids transporter small subunit 1) acts on Thbs1 [Cellinker; PMID 10196234]
- Tgfb1 (Transforming growth factor beta-1 proprotein) activates Thbs1 [HPRD, Wang; PMID 1550960]
- Signalling regulators without a cited paper, each inhibits Thbs1: Fgf8, Hgf, Vwf [Wang]; Id1 [KEGG]
- Signalling regulators without a cited paper, each activates Thbs1: Il18, Tp53 [Wang]
- Tp53 (Cellular tumor antigen p53) induces transcription of Thbs1 [ExTRI, GEREDB, KEGG, RegNetwork, SIGNOR, TRED, TRRUST, DoRothEA confidence A; PMID 10029407, 10101800, 10224095, 10719731, 12609716, 12719977, 16406676, 19826414, 22028325, 24195060, 7521539, 9017002, 9833779, 9849855]
- Egr1 represses transcription of Thbs1 [ExTRI, GEREDB, JASPAR, PAZAR, Pavlidis2021, RegNetwork, TRED, DoRothEA confidence A; PMID 18757417, 20635349, 24053448, 7798257]
- Myc (Myc proto-oncogene protein) represses transcription of Thbs1 [ARACNe-GTEx, ENCODE-distal, ExTRI, TFactS, DoRothEA confidence A; PMID 10871348, 14519204, 18583030, 20876797]
- Wt1 activates (majority of sources) or inhibits Thbs1 [ExTRI, RegNetwork, TRED, TRRUST, DoRothEA confidence A; PMID 10340386, 15542786, 15618543]
- Id1 (DNA-binding protein inhibitor ID-1) represses transcription of Thbs1 [ExTRI, GEREDB, TFactS; PMID 12498716, 19710505]
- Jun (Transcription factor Jun) induces transcription of Thbs1 [ExTRI, NTNU.Curated, TFactS, DoRothEA confidence D; PMID 10340386, 15365249]
- Smad4 (SMAD family member 4) induces transcription of Thbs1 [ExTRI, GEREDB, NTNU.Curated; PMID 12622415, 18505344]
- Usf2 induces transcription of Thbs1 [ExTRI, RegNetwork, TRED, TRRUST, DoRothEA confidence A; PMID 15184388, 20410211]
- A0A0G2JSI8 regulates transcription of Thbs1 [HTRIdb; PMID 20610535]
- A6KCI3 represses transcription of Thbs1 [ExTRI, NTNU.Curated; PMID 17409099]
- Cebpz induces transcription of Thbs1 [HTRI, HTRIdb, DoRothEA confidence D; PMID 18275041]
- Creb1 (Cyclic AMP-responsive element-binding protein 1) represses transcription of Thbs1 [Pavlidis2021, TFactS, TRRD, DoRothEA confidence D; PMID 27281481]
- Cux1 induces transcription of Thbs1 [Pavlidis2021; PMID 19635798]
- Dmtf1 (Cyclin-D-binding Myb-like transcription factor 1) induces transcription of Thbs1 [Pavlidis2021, SIGNOR; PMID 19816943]
- Ets1 represses transcription of Thbs1 [ARACNe-GTEx, ExTRI, HOCOMOCO, NTNU.Curated, PAZAR, ReMap, DoRothEA confidence A; PMID 23933487]
- Ets2 represses transcription of Thbs1 [NTNU.Curated; PMID 23933487]
- Gc regulates transcription of Thbs1 [PAZAR; PMID 7798257]
- Nr1i2 (Nuclear receptor subfamily 1 group I member 2) induces transcription of Thbs1 [TRRUST, DoRothEA confidence D; PMID 21072196]
- Nr4a2 represses transcription of Thbs1 [ExTRI, NTNU.Curated; PMID 23933487]
- Pgr induces transcription of Thbs1 [ExTRI, GEREDB, NTNU.Curated; PMID 19570906]
- Runx2 induces transcription of Thbs1 [ExTRI, NTNU.Curated; PMID 23846726]
- Runx3 induces transcription of Thbs1 [ExTRI, NTNU.Curated; PMID 23846726]
- Sp1 (Transcription factor Sp1) induces transcription of Thbs1 [ENCODE-distal, ExTRI, TFactS; PMID 24053448]
- Yy1 represses transcription of Thbs1 [ExTRI, NTNU.Curated, TFactS, DoRothEA confidence D; PMID 15365249]
- Binding partners, no direction known: A6HQK8 [HINT, HPRD; PMID 15258909, 18254948]; A6JH29 [HINT, HPRD; PMID 18254948, 9840442]; Col1a1 [BioGRID, HINT, HPRD; PMID 3571333, 19542224]; Col7a1 [BioGRID, HINT, HPRD; PMID 9840442, 18254948]; Igfbp5 [HINT, HPRD; PMID 10698186, 15700281]; Sparc [HPRD, InnateDB; PMID 2745554, 3402455]